Tyrosine metabolism in Dyadobacter fermentans DSM 18053
Subsystem of AGORA2 Dyadobacter fermentans DSM 18053, a genome-scale metabolic model of Dyadobacter fermentans DSM 18053, version 2.01. It holds 9 reactions and 14 genes.

- 3,4-Dihydroxymandelaldehyde + proton + Nicotinamide adenine dinucleotide - reduced <-> 3,4-Dihydroxyphenylethyleneglycol + Nicotinamide adenine dinucleotide in the cytosol. 3, 4-Dihydroxyphenylethyleneglycol:NAD+ Oxidoreductase (EC 1.1.1.1), encoded by g.1690.peg.5713 or g.1690.peg.3603 or g.1690.peg.5485.
- 5-Carboxymethyl-2-hydroxymuconate <-> 5-Carboxy-2-oxohept-3-enedioate in the cytosol. 5 carboxymethyl 2 hydroxymuconate delta isomerase (EC 5.3.3.10), encoded by g.1690.peg.827 or g.1690.peg.1235.
- L-Arogenate + Nicotinamide adenine dinucleotide <-> Carbon dioxide + Nicotinamide adenine dinucleotide - reduced + L-tyrosine in the cytosol. Arogenate dehydrogenase (NAD+) (EC 1.3.1.43), encoded by 471854.5.3240_24.peg.
- S-Adenosyl-L-methionine + Nicotinamide adenine dinucleotide phosphate - reduced + L-tyrosine <-> 5-Deoxyadenosine + proton + Iminoglycine + L-methionine + Nicotinamide adenine dinucleotide phosphate + p-Cresol in the cytosol. 2-iminoacetate synthase, encoded by 471854.5.2529.peg.
- 2-Oxoglutarate + L-tyrosine <-> 3-(4-hydroxyphenyl)pyruvate + L-glutamate in the cytosol. Tyrosine Transaminase (EC 2.6.1.1, 2.6.1.5, 2.6.1.57, 2.6.1.9), encoded by 471854.5.1165_20.peg or 471854.5.2811_21.peg or 471854.5.3241_21_16.peg or 471854.5.3241_21_16.peg or 471854.5.3834_21.peg.
- 3-(4-hydroxyphenyl)pyruvate + O2 -> Carbon dioxide + homogentisate in the cytosol. 4-Hydroxyphenylpyruvate:Oxygen Oxidoreductase (EC 1.13.11.27), encoded by g.1690.peg.1514 or g.1690.peg.1514.
- homogentisate + O2 -> 4-maleylacetoacetate + proton in the cytosol. Homogentisate:Oxygen 1, 2-Oxidoreductase (Decyclizing) (EC 1.13.11.5), encoded by g.1690.peg.1085.
- Nicotinamide adenine dinucleotide + Prephenate -> 3-(4-hydroxyphenyl)pyruvate + Carbon dioxide + Nicotinamide adenine dinucleotide - reduced in the cytosol. prephenate dehydrogenase (EC 1.3.1.12), encoded by 471854.5.3240_24.peg.
- Nicotinamide adenine dinucleotide phosphate + Prephenate -> 3-(4-hydroxyphenyl)pyruvate + Carbon dioxide + Nicotinamide adenine dinucleotide phosphate - reduced in the cytosol. PrephenateNADP+ oxidoreductase(decarboxylating) (EC 1.3.1.13), encoded by g.1690.peg.2601.

Genes: 471854.5.2529.peg, g.1690.peg.5713, g.1690.peg.3603, g.1690.peg.5485, g.1690.peg.1514, g.1690.peg.827, g.1690.peg.1235, g.1690.peg.1085, 471854.5.3240_24.peg, g.1690.peg.2601, 471854.5.1165_20.peg, 471854.5.2811_21.peg, 471854.5.3241_21_16.peg, 471854.5.3834_21.peg